A KEGG organism pathway
Organism: Streptomyces peucetius subsp. caesius (Prokaryotes > Bacteria > Actinomycetota > Streptomyces)
The steps and any description are KEGG's general ones. This genome's genes are matched to them by orthology.

Reaction sequence 1
(1) Choline => Betaine aldehyde. Choline + Oxygen <=> Betaine aldehyde + Hydrogen peroxide (R01022, EC 1.1.3.17). Catalysed by choline oxidase: CGZ69_03610.
(2) Betaine aldehyde => Betaine. Betaine aldehyde + NAD+ + H2O <=> Betaine + NADH + 2 H+ (R02565, EC 1.2.1.8). Catalysed by betaine-aldehyde dehydrogenase: CGZ69_03620, CGZ69_21680, CGZ69_26335, CGZ69_26370. Alternatively: Betaine aldehyde + NADP+ + H2O <=> Betaine + NADPH + 2 H+ (R02566, EC 1.2.1.8). Catalysed by betaine-aldehyde dehydrogenase: CGZ69_03620, CGZ69_21680, CGZ69_26335, CGZ69_26370. Alternatively: Betaine aldehyde + Oxygen + H2O <=> Betaine + Hydrogen peroxide (R08211, EC 1.1.3.17). Catalysed by choline oxidase: CGZ69_03610.

Reaction sequence 2
(1) L-Methionine => S-Adenosyl-L-methionine. Orthophosphate + Diphosphate + S-Adenosyl-L-methionine <=> ATP + L-Methionine + H2O (R00177, EC 2.5.1.6). Catalysed by S-adenosylmethionine synthetase: CGZ69_04610, CGZ69_05840.
(2) S-Adenosyl-L-methionine => S-Adenosyl-L-homocysteine. S-Adenosyl-L-methionine + DNA cytosine <=> S-Adenosyl-L-homocysteine + 5-Methylcytosine in DNA (R04858, EC 2.1.1.37). Catalysed by DNA (cytosine-5)-methyltransferase 1: CGZ69_09855, CGZ69_24540.
(3) S-Adenosyl-L-homocysteine => L-Homocysteine. S-Adenosyl-L-homocysteine + H2O <=> Adenosine + L-Homocysteine (R00192, EC 3.13.2.1). Catalysed by adenosylhomocysteinase: CGZ69_13615.
(4) L-Serine + L-Homocysteine => L-Cystathionine. L-Serine + L-Homocysteine <=> L-Cystathionine + H2O (R01290, EC 4.2.1.22). Catalysed by cystathionine beta-synthase: CGZ69_13955.

Reaction sequence 3 (genes listed for only part of it)
(1) Tetrahydrofolate <=> 5,10-Methylenetetrahydrofolate. 5,10-Methylenetetrahydrofolate + Glycine + H2O <=> Tetrahydrofolate + L-Serine (R00945, EC 2.1.2.1). Catalysed by glycine hydroxymethyltransferase: glyA (CGZ69_21730), CGZ69_24675, CGZ69_25340.
(2) 5,10-Methylenetetrahydrofolate <=> 5,10-Methenyltetrahydrofolate. 5,10-Methylenetetrahydrofolate + NADP+ <=> 5,10-Methenyltetrahydrofolate + NADPH (R01220, EC 1.5.1.5). Catalysed by methylenetetrahydrofolate dehydrogenase (NADP+) / methenyltetrahydrofolate cyclohydrolase: CGZ69_21625.
(3) 5,10-Methenyltetrahydrofolate <=> 10-Formyltetrahydrofolate. 5,10-Methenyltetrahydrofolate + H2O <=> 10-Formyltetrahydrofolate + H+ (R01655, EC 3.5.4.9). Catalysed by methylenetetrahydrofolate dehydrogenase (NADP+) / methenyltetrahydrofolate cyclohydrolase: CGZ69_21625.
(4) 10-Formyltetrahydrofolate <=> Tetrahydrofolate. Reaction R00943. No gene is listed for this step.

Further reactions
L-Cystathionine => L-Cysteine. L-Cystathionine + H2O <=> L-Cysteine + Ammonia + 2-Oxobutanoate (R01001, EC 4.4.1.1). Catalysed by cystathionine gamma-lyase: CGZ69_17730.
5-Methyltetrahydrofolate <=> Tetrahydrofolate. 5-Methyltetrahydrofolate + L-Homocysteine <=> Tetrahydrofolate + L-Methionine (R00946, EC 2.1.1.13). Catalysed by 5-methyltetrahydrofolate--homocysteine methyltransferase: metH (CGZ69_06790).
Tetrahydrofolate <=> 5,10-Methylenetetrahydrofolate. [Protein]-S8-aminomethyldihydrolipoyllysine + Tetrahydrofolate <=> Dihydrolipoylprotein + 5,10-Methylenetetrahydrofolate + Ammonia (R04125, EC 2.1.2.10). Catalysed by glycine cleavage system T protein (aminomethyltransferase): gcvT (CGZ69_25350).
5,10-Methylenetetrahydrofolate <=> Tetrahydrofolate. 5,10-Methylenetetrahydrofolate + dUMP + NADPH + H+ <=> Tetrahydrofolate + dTMP + NADP+ (R06613, EC 2.1.1.148). Catalysed by thymidylate synthase (FAD): CGZ69_26720.
5,10-Methylenetetrahydrofolate => 5-Methyltetrahydrofolate. 5-Methyltetrahydrofolate + NAD+ <=> 5,10-Methylenetetrahydrofolate + NADH + H+ (R07168, EC 1.5.1.54). Catalysed by methylenetetrahydrofolate reductase (NADH): metF (CGZ69_09090).
5,10-Methenyltetrahydrofolate => Folinic acid. Folinic acid <=> 5,10-Methenyltetrahydrofolate + H2O (R02300, EC 2.1.2.10). Catalysed by glycine cleavage system T protein (aminomethyltransferase): gcvT.
Folinic acid => 5,10-Methenyltetrahydrofolate. ATP + Folinic acid + H+ <=> ADP + Orthophosphate + 5,10-Methenyltetrahydrofolate (R02301, EC 6.3.3.2). Catalysed by 5-formyltetrahydrofolate cyclo-ligase: CGZ69_14695.
5,10-Methenyltetrahydrofolate => Tetrahydrofolate. 5'-Phosphoribosylglycinamide + 5,10-Methenyltetrahydrofolate + H2O <=> 5'-Phosphoribosyl-N-formylglycinamide + Tetrahydrofolate (R04326, EC 2.1.2.2). Catalysed by phosphoribosylglycinamide formyltransferase 1: CGZ69_21610, CGZ69_25205.
10-Formyltetrahydrofolate => Tetrahydrofolate. 10-Formyltetrahydrofolate + H2O <=> Formate + Tetrahydrofolate (R00944, EC 3.5.1.10). Catalysed by formyltetrahydrofolate deformylase: purU (CGZ69_15620).
10-Formyltetrahydrofolate <=> Tetrahydrofolate. 10-Formyltetrahydrofolate + 5'-Phosphoribosylglycinamide <=> Tetrahydrofolate + 5'-Phosphoribosyl-N-formylglycinamide (R04325, EC 2.1.2.2). Catalysed by phosphoribosylglycinamide formyltransferase 1: CGZ69_21610, CGZ69_25205.
10-Formyltetrahydrofolate <=> Tetrahydrofolate. 10-Formyltetrahydrofolate + 1-(5'-Phosphoribosyl)-5-amino-4-imidazolecarboxamide <=> Tetrahydrofolate + 1-(5'-Phosphoribosyl)-5-formamido-4-imidazolecarboxamide (R04560, EC 2.1.2.3). Catalysed by phosphoribosylaminoimidazolecarboxamide formyltransferase / IMP cyclohydrolase: CGZ69_21615.
L-Homocysteine => L-Methionine. S-Methyl-L-methionine + L-Homocysteine <=> 2 L-Methionine (R11063, EC 2.1.1.10). Catalysed by homocysteine S-methyltransferase: CGZ69_28375.

Other genes on the map
gcvP (CGZ69_05330): glycine dehydrogenase (aminomethyl-transferring) [K00281; EC 1.4.4.2]
lpdA (CGZ69_09445): dihydrolipoyl dehydrogenase [K00382; EC 1.8.1.4]
lpdA (CGZ69_32300): dihydrolipoyl dehydrogenase [K00382; EC 1.8.1.4]
gcvH (CGZ69_25345): glycine cleavage system protein H [K02437]

The pathway described above: One carbon pool by folate - Streptomyces peucetius subsp. caesius
KEGG pathway speu00670
Class: Metabolism > Metabolism of cofactors and vitamins

Modules complete in this genome
Methionine degradation (M00035)
Cysteine biosynthesis, homocysteine + serine => cysteine (M00338)
Betaine biosynthesis, choline => betaine (M00555)
Glycine cleavage system (M00621)
